MapMan bin: Protein homeostasis > ubiquitin-proteasome system > ubiquitin-fold protein deconjugation > RUB deconjugation
Species: Brassica napus
Database: MapMan bin assignment (PLAZA 5.0)
Identifier: 19.2.3.3
Parent bin: Protein homeostasis > ubiquitin-proteasome system > ubiquitin-fold protein deconjugation
Child terms with annotated genes: Protein homeostasis > ubiquitin-proteasome system > ubiquitin-fold protein deconjugation > RUB deconjugation > COP9 signalosome complex (38); Protein homeostasis > ubiquitin-proteasome system > ubiquitin-fold protein deconjugation > RUB deconjugation > deneddylase activities (12)

Protein homeostasis > ubiquitin-proteasome system > ubiquitin-fold protein deconjugation > RUB deconjugation > COP9 signalosome complex (38):
A02p02400, A06p48120, C08p54150, C05p22060, C02p43640, A04p08040, C08p35990, C03p07530, C01p22290, C07p20800, A02p27610, C04p25110, C07p54890, A01p17650, A09p53200, A03p56690, A03p07400, A07p25320, A03p26810, C04p24530, A10p13550, A08p10330, A07p14130, C07p21780, C03p32130,
C04p41720, C02p06640, A09p69340, A03p06510, C05p00090, A10p24220, C06p27130, C03p49270, A07p17930, A09p41820, C09p62910, C09p47550, A07p14830

Protein homeostasis > ubiquitin-proteasome system > ubiquitin-fold protein deconjugation > RUB deconjugation > deneddylase activities (12):
- C09p52680
- A07p32920
- A03p07670
- C03p13030
- A01p09590
- A03p50490
- C06p39140
- C07p48810
- A10p17340
- C03p08910
- A03p11310
- C01p11160
